Organism: Marilutibacter alkalisoli. Proteins placed by automatic annotation (unreviewed entries).

Sub-pathway: L-serine from 3-phospho-D-glycerate
Step 1 of 3: phosphoglycerate dehydrogenase (EC 1.1.1.95); 2-oxoglutarate reductase (EC 1.1.1.399). Genes: FKV23_05030 (A0A514BQ57)
  (2R)-3-phosphoglycerate + NAD(+) = 3-phosphooxypyruvate + NADH + H(+) [RHEA:12641]
  (R)-2-hydroxyglutarate + NAD(+) = 2-oxoglutarate + NADH + H(+) [RHEA:49612]
Step 2 of 3: phosphoserine transaminase (EC 2.6.1.52). Genes: serC (FKV23_08485, A0A514BRV6)
  O-phospho-L-serine + 2-oxoglutarate = 3-phosphooxypyruvate + L-glutamate [RHEA:14329]
  4-(phosphooxy)-L-threonine + 2-oxoglutarate = (R)-3-hydroxy-2-oxo-4-phosphooxybutanoate + L-glutamate [RHEA:16573]

Pathway: L-serine biosynthesis (amino-acid biosynthesis) in Marilutibacter alkalisoli.
